Organism: Triticum aestivum
Source: MapMan bin assignment (PLAZA 5.0)

Genes assigned to this bin (3):
- LOC123071059 (phosphatidylglycerophosphate phosphatase 1, chloroplastic/mitochondrial)
- LOC123079430 (phosphatidylglycerophosphate phosphatase 1, chloroplastic/mitochondrial)
- TraesCS3A03G0786400

MapMan bin: Lipid metabolism > glycerolipid biosynthesis > phosphatidylglycerol > phosphatidylglycerophosphate phosphatase (PGPP)
Identifier: 5.2.7.3
Parent bin: Lipid metabolism > glycerolipid biosynthesis > phosphatidylglycerol
